# Cadherin signaling - Budorcas taxicolor (takin)
KEGG pathway btax04519
Organism: Budorcas taxicolor (takin) (Eukaryotes > Animals > Mammals > Artiodactyla)
Derived from the reference map by orthology, which does not show that the pathway is active here.

Interactions and regulation (reference wiring, genes placed by orthology):
The complex of WASF1 + ABI2 + BRK1/128054894 [C3ORF10] + NCKAP1L/NCKAP1 + CYFIP1/CYFIP2 activates ARPC5L group (ARPC5L, ARPC5, ARPC4, ARPC3, ARPC1A, ARPC1B, ACTR3B, ACTR3, ACTR2, ARPC2, 128051119 [ARPC4], 128052330 [ARPC3], 128052285 [ARPC1A_B], 128061543 [ACTR3], 128058627 [ARPC2]).
ARPC5L group activates ACTB/ACTG1.
WNT16 group (WNT16, WNT4, WNT1, WNT2B, WNT2, WNT3A, WNT3, WNT5B, WNT5A, WNT6, WNT7B, WNT7A, WNT8A, WNT8B, WNT10A, WNT10B, WNT11, WNT9A, WNT9B) activates the complex of LRP6/LRP5 + FZD9 group (FZD9, FZD10, FZD2, FZD8, FZD5, FZD3, FZD1, FZD7, FZD4, FZD6, 128071105 [FZD5_8]).
The complex of LRP6/LRP5 + FZD9 group activates DVL3/DVL1/DVL2.
DVL3/DVL1/DVL2 inhibits the complex of GSK3B + AXIN1/AXIN2 + APC2/APC.
CDH2 group (CDH2, CDH3, CDH4, CDH5, CDH7, CDH8, CDH9, CDH11, CDH12, CDH13, CDH15, CDH16, CDH17, CDH18, CDH20, CDH19, CDH26, CDH23, CDH24, CDH22, CDH1, 128065955 [CDH6], 128065957 [CDH10]) dissociates from CTNND1/CTNND2 and CTNNB1.
CTNND1/CTNND2 activates VAV3/VAV1/VAV2.
CTNND1/CTNND2 inhibits RHOA.
VAV3/VAV1/VAV2 activates CDC42 and RAC1/RAC2/RAC3.
RHOA activates ROCK1/ROCK2.
ROCK1/ROCK2 indirectly activates CHUK/IKBKB/IKBKG.
CHUK/IKBKB/IKBKG phosphorylates NFKBIA.
NFKBIA dissociates from the complex of NFKB1 + RELA.
CTNNB1 indirectly activates CTNNB1.
CTNNB1 dissociates from CTNNA3/CTNNA1/CTNNA2.
CTNNB1 activates the complex of LEF1 group (LEF1, TCF7, TCF7L2, TCF7L1) + CREBBP/EP300.
CTNNA3/CTNNA1/CTNNA2 inhibits CHUK/IKBKB/IKBKG.
GSK3B inhibits CTNNB1 by phosphorylation.
The complex of PCDHAC2 group (PCDHAC2, PCDHAC1, 128051024 [PCDHA], 128051025 [PCDHA], 128051026 [PCDHA], 128051027 [PCDHA], 128051155 [PCDHA], 128051156 [PCDHA], 128051701 [PCDHA], 128051710 [PCDHA], 128051712 [PCDHA], 128051724 [PCDHA], 128051740 [PCDHA], 128051753 [PCDHA]) + PCDHB1 group (PCDHB1, 128050364 [PCDHB], 128050366 [PCDHB], 128050552 [PCDHB], 128050578 [PCDHB], 128050601 [PCDHB], 128050615 [PCDHB], 128050629 [PCDHB], 128050667 [PCDHB], 128050821 [PCDHB], 128051029 [PCDHB], 128051460 [PCDHB], 128051461 [PCDHB]) + PCDHGC5 group (PCDHGC5, 128050815 [PCDHGA], 128050925 [PCDHGA], 128050926 [PCDHGA], 128051030 [PCDHGA], 128051031 [PCDHGA], 128051035 [PCDHGA], 128051036 [PCDHGA], 128051037 [PCDHGA], 128051039 [PCDHGA], 128051041 [PCDHGA], 128050922 [PCDHGC], 128050923 [PCDHGC], 128050928 [PCDHGB], 128050929 [PCDHGB], 128051033 [PCDHGB], 128051034 [PCDHGB], 128051038 [PCDHGB], 128051040 [PCDHGB]) inhibits PTK2B and PTK2.
PTK2B inhibits RAC1/RAC2/RAC3.
PTK2B inhibits GSK3B by phosphorylation.
RAC1/RAC2/RAC3 activates WASF1.
PCDHGC5/128050922 [PCDHGC]/128050923 [PCDHGC] indirectly activates AXIN1/AXIN2.
AXIN1/AXIN2 activates the complex of GSK3B + APC2/APC + CSNK1A1 group (CSNK1A1, 128069547 [CSNK1A], 128070116 [CSNK1A], 128070471 [CSNK1A], 128070472 [CSNK1A], 128070473 [CSNK1A], 128070474 [CSNK1A]).
PCDHGC5 group inhibits CTNNB1.
PPP1R1B inhibits PPP1CB/PPP1CC/PPP1CA.
CDH2 group binds CTNNB1, JUP and CTNND1/CTNND2.
CDH2 group activates EGFR/ERBB2, FGFR1, MET, FLT4/KDR, IGF1R and PDGFRA/PDGFRB.
CTNND1/CTNND2 activates ARHGAP35.
ARHGAP35 inhibits RHOA.
JUP binds CTNNA3/CTNNA1/CTNNA2.
CTNNA3/CTNNA1/CTNNA2 binds AJUBA/WTIP/LIMD1, ACTB/ACTG1 and FMN1 group (FMN1, AFDN, LIMA1, TJP1, VCL, ACTN1, ACTN4).
CTNNA3/CTNNA1/CTNNA2 activates the complex of WWC1 + NF2/128046522 [NF2].
AJUBA/WTIP/LIMD1 indirectly activates the complex of TEAD4 group (TEAD4, TEAD3, TEAD1, TEAD2) + YAP1/WWTR1.
AJUBA/WTIP/LIMD1 inhibits the complex of LATS1/LATS2 + MOB1B/MOB1A.
The complex of LATS1/LATS2 + MOB1B/MOB1A inhibits the complex of TEAD4 group + YAP1/WWTR1 by phosphorylation.
FMN1 group binds ACTB/ACTG1.
CTNNB1 binds CTNNA3/CTNNA1/CTNNA2.
WWC1 activates the complex of LATS1/LATS2 + MOB1B/MOB1A.
NF2/128046522 [NF2] activates the complex of SAV1 + STK3.
The complex of SAV1 + STK3 activates LATS1/LATS2 by phosphorylation.
PCDH7 group (PCDH7, PCDH1, PCDH9, PCDH20, PCDH11X) inhibits PPP1CB/PPP1CC/PPP1CA and CTNNB1.
PCDH12 group (PCDH12, PCDH8, PCDH17, PCDH18, PCDH10, PCDH19, 128057874 [PCDH12_17_18]) indirectly activates the complex of GSK3B + APC2/APC + CSNK1A1 group.
PCDH12 group activates TAOK3/TAOK2/TAOK1.
PCDH12 group binds CDH2/CDH11.
TAOK3/TAOK2/TAOK1 activates MAP2K3 by phosphorylation.
MAP2K3 activates MAPK11 group (MAPK11, MAPK12, MAPK14, MAPK13) by phosphorylation.
MAPK11 group activates the complex of CDH2 + PCDH12 group + TAOK3/TAOK2/TAOK1.
EGFR/ERBB2 indirectly activates RRAS2 group (RRAS2, MRAS, HRAS, KRAS, NRAS, RRAS).
RRAS2 group activates RAF1.
RAF1 activates MAP2K1/MAP2K2 by phosphorylation.
MAP2K1/MAP2K2 activates MAPK3/MAPK1 by phosphorylation.
PCDH12 group binds CDH2 and the complex of WASF1 + ABI2 + BRK1/128054894 [C3ORF10] + NCKAP1L/NCKAP1 + CYFIP1/CYFIP2.
The complex of WASF1 + ABI2 + BRK1/128054894 [C3ORF10] + NCKAP1L/NCKAP1 + CYFIP1/CYFIP2 activates ARPC5L group.
ACTB/ACTG1 indirectly activates CDH2 and GABRR2 group (GABRR2, GABRR1, GABRR3, GABRA4, GABRA2, GABRA6, GABRA1, GABRA5, GABRA3, GABRB1, GABRB2, GABRB3, GABRD, GABRE, GABRG1, GABRG2, GABRG3, GABRP, GABRQ).
PCDH12 group binds GABRR2 group.
DSG1 binds ERBIN.
ERBIN inhibits SHOC2.
SHOC2 activates RRAS2 group.
DSG3 binds PKP1.
PKP1 inhibits the complex of YWHAQ group (YWHAQ, YWHAB, YWHAZ, YWHAE, YWHAH, YWHAG, 128054333 [YWHAB_Q_Z], 128058395 [YWHAB_Q_Z], 128049733 [YWHAE]) + YAP1/WWTR1.
PKP2 indirectly activates YAP1/WWTR1.
PCDH15 binds CDH23.
CDH23 binds USH1C/USH1G.
USH1C/USH1G binds MYO1G group (MYO1G, MYO1A, MYO1F, MYO1E, MYO1H, MYO1D, MYO1C, MYO1B, MYO7A).
CDH23 binds PCDH15.
PCDH15 binds the complex of LHFPL3 group (LHFPL3, LHFPL2, LHFPL4, LHFPL5, LHFPL6, LHFPL1) + TMIE + TMC7 group (TMC7, TMC5, TMC1, TMC2, TMC4, TMC6, TMC8, TMC3) + CIB2.
WNT16 group activates the complex of LRP6/LRP5 + FZD9 group.
The complex of LRP6/LRP5 + FZD9 group indirectly activates CTNNB1.
CTNNB1 activates the complex of LEF1 group + CREBBP/EP300.
The complex of DSG4 group (DSG4, DSG1, DSG2, DSG3) + DSC1/DSC2/DSC3 binds the complex of PKP3/PKP1/PKP2 + DSP + JUP.
The complex of DSG4 group + DSC1/DSC2/DSC3 indirectly activates GJA1 and SCN3B group (SCN3B, SCN1B, SCN2B, SCN4B, SCN5A).
The complex of PKP3/PKP1/PKP2 + DSP + JUP binds KRT18 group (KRT18, KRT15, KRT35, KRT13, KRT19, KRT27, KRT25, KRT28, KRT24, KRT32, KRT40, KRT39, KRT26, KRT10, KRT12, KRT23, KRT20, KRT36, KRT84, KRT5, KRT6A, KRT80, KRT8, KRT78, KRT1, KRT7, KRT3, KRT2, KRT82, KRT4, KRT79, KRT77, DES, VIM, 128053179 [KRT1], 128064369 [KRT1], 128064386 [KRT1], 128064397 [KRT1], 128064445 [KRT1], 128064496 [KRT1], 128064521 [KRT1], 128064999 [KRT1], 128065591 [KRT1], 128065606 [KRT1], 128065617 [KRT1], 128065948 [KRT1], 128071475 [KRT1], 128047232 [KRT2], 128047246 [KRT2], 128047272 [KRT2], 128047659 [KRT2], 128047660 [KRT2], 128047865 [KRT2], 128048010 [KRT2], 128048092 [KRT2], 128048324 [KRT2], 128048411 [KRT2], 128048570 [KRT2], 128048623 [KRT2], 128048778 [KRT2], 128048888 [KRT2], 128048913 [KRT2], 128048990 [KRT2], 128049001 [KRT2], 128049040 [KRT2]).
JUP inhibits CTNNB1.
DCHS1/DCHS2 binds FAT4.
FAT4 binds AMOTL2/AMOTL1, the complex of MPDZ + PALS1 and ATN1/RERE.
CELSR3/CELSR2/CELSR1 binds the complex of CELSR3/CELSR2/CELSR1 + VANGL1/VANGL2.
FAT2/FAT1/FAT3 binds ATN1/RERE, ABI2 group (ABI2, NCKAP1L, NCKAP1, CYFIP1, CYFIP2, BRK1, WASF1, 128054894 [C3ORF10]) and EVL/ENAH/VASP.
VANGL1/VANGL2 activates PRICKLE1 group (PRICKLE1, PRICKLE2, PRICKLE4, PRICKLE3).
WNT5B/WNT5A/WNT11 activates the complex of CELSR3/CELSR2/CELSR1 + FZD9 group.
The complex of CELSR3/CELSR2/CELSR1 + FZD9 group activates the complex of DVL3/DVL1/DVL2 + ANKRD6.
The complex of DVL3/DVL1/DVL2 + ANKRD6 activates DAAM1/DAAM2.
The complex of DVL3/DVL1/DVL2 + ANKRD6 indirectly activates RAC1/RAC2/RAC3.
DAAM1/DAAM2 dissociates from RHOA.
RHOA indirectly activates MAPK8/MAPK10/MAPK9.
RAC1/RAC2/RAC3 indirectly activates MAPK8/MAPK10/MAPK9.

Genes:
WNT2B (128044967): protein Wnt-2b [K00182]
WNT2 (128046758): protein Wnt-2 [K00182]
WNT3A (128051398): protein Wnt-3a [K00312]
WNT3 (128065491): proto-oncogene Wnt-3 [K00312]
WNT4 (128064929): protein Wnt-4 [K00408]
WNT5B (128047274): protein Wnt-5b isoform X1 [K00444]
WNT5A (128051429): protein Wnt-5a [K00444]
WNT6 (128043631): protein Wnt-6 [K00445]
WNT7B (128048826): protein Wnt-7b [K00572]
WNT7A (128054243): protein Wnt-7a [K00572]
WNT8A (128051617): protein Wnt-8a [K00714]
WNT8B (128067661): protein Wnt-8b [K00714]
WNT9A (128051174): protein Wnt-9a isoform X1 [K01064]
WNT9B (128065456): protein Wnt-9b [K01064]
WNT10A (128043684): protein Wnt-10a [K01357]
WNT10B (128048628): protein Wnt-10b [K01357]
WNT11 (128060249): protein Wnt-11 isoform X1 [K01384]
WNT16 (128046389): protein Wnt-16 [K01558]
APC2 (128050459): adenomatous polyposis coli protein 2 [K02085]
APC (128053813): adenomatous polyposis coli protein [K02085]
CTNNB1 (128058237): catenin beta-1 [K02105]
AXIN1 (128061865): axin-1 isoform X1 [K02157]
FZD2 (128065200): frizzled-2 [K02235]
FZD3 (128052483): frizzled-3 [K02329]
DVL3 (128045751): segment polarity protein dishevelled homolog DVL-3 [K02353]
DVL1 (128061181): segment polarity protein dishevelled homolog DVL-1 isoform X1 [K02353]
DVL2 (128064845): segment polarity protein dishevelled homolog DVL-2 [K02353]
FZD4 (128068654): frizzled-4 [K02354]
FZD8 (128058547): frizzled-8 [K02375]
FZD5 (128065941): frizzled-5 [K02375]
128071105: frizzled 5/8 [K02375]
FZD6 (128059374): frizzled-6 [K02376]
FZD1 (128046799): frizzled-1 [K02432]
FZD7 (128070496): frizzled-7 [K02432]
NFKB1 (128049417): nuclear factor NF-kappa-B p105 subunit isoform X1 [K02580]
TCF7 (128050871): transcription factor 7 [K02620]
HRAS (128068689): GTPase HRas isoform X1 [K02833]
FZD9 (128043337): frizzled-9 [K02842]
FZD10 (128062458): frizzled-10 [K02842]
LRP6 (128048011): low-density lipoprotein receptor-related protein 6 [K03068]
LRP5 (128069156): low-density lipoprotein receptor-related protein 5 [K03068]
GSK3B (128043889): glycogen synthase kinase-3 beta isoform X1 [K03083; EC 2.7.11.26]
WNT1 (128048884): proto-oncogene Wnt-1 [K03209]
EGFR (128051614): epidermal growth factor receptor isoform X1 [K04361; EC 2.7.10.1]
FGFR1 (128068375): fibroblast growth factor receptor 1 isoform X1 [K04362; EC 2.7.10.1]
PDGFRA (128049579): platelet-derived growth factor receptor alpha [K04363; EC 2.7.10.1]
RAF1 (128043403): RAF proto-oncogene serine/threonine-protein kinase isoform X1 [K04366; EC 2.7.11.1]
MAP2K1 (128054045): dual specificity mitogen-activated protein kinase kinase 1 [K04368; EC 2.7.12.2]
MAP2K2 (128050664): dual specificity mitogen-activated protein kinase kinase 2 [K04369; EC 2.7.12.2]
MAPK3 (128043958): mitogen-activated protein kinase 3 [K04371; EC 2.7.11.24]
MAPK1 (128062160): mitogen-activated protein kinase 1 [K04371; EC 2.7.11.24]
AXIN2 (128065073): axin-2 [K04385]
RAC1 (128043471): ras-related C3 botulinum toxin substrate 1 [K04392]
CDC42 (128066401): cell division control protein 42 homolog isoform X1 [K04393]
STK3 (128059540): serine/threonine-protein kinase 3 [K04412]
TAOK3 (128062645): serine/threonine-protein kinase TAO3 isoform X1 [K04429; EC 2.7.11.1]
TAOK2 (128063017): serine/threonine-protein kinase TAO2 isoform X1 [K04429; EC 2.7.11.1]
TAOK1 (128064628): serine/threonine-protein kinase TAO1 [K04429; EC 2.7.11.1]
MAP2K3 (128064641): dual specificity mitogen-activated protein kinase kinase 3 isoform X1 [K04432; EC 2.7.12.2]
MAPK8 (128047244): mitogen-activated protein kinase 8 isoform X1 [K04440; EC 2.7.11.24]
MAPK10 (128049619): mitogen-activated protein kinase 10 [K04440; EC 2.7.11.24]
MAPK9 (128051495): mitogen-activated protein kinase 9 isoform X1 [K04440; EC 2.7.11.24]
MAPK11 (128047426): mitogen-activated protein kinase 11 [K04441; EC 2.7.11.24]
MAPK12 (128048391): mitogen-activated protein kinase 12 [K04441; EC 2.7.11.24]
MAPK14 (128055294): mitogen-activated protein kinase 14 [K04441; EC 2.7.11.24]
MAPK13 (128055801): mitogen-activated protein kinase 13 [K04441; EC 2.7.11.24]
CHUK (128067677): inhibitor of nuclear factor kappa-B kinase subunit alpha isoform X1 [K04467; EC 2.7.11.10]
TCF7L1 (128056483): transcription factor 7-like 1 [K04490]
TCF7L2 (128067999): transcription factor 7-like 2 isoform X1 [K04491]
LEF1 (128049642): lymphoid enhancer-binding factor 1 [K04492]
CREBBP (128043638): CREB-binding protein isoform X1 [K04498; EC 2.3.1.48]
EP300 (128047516): histone acetyltransferase p300 [K04498; EC 2.3.1.48]
PSEN1 (128053976): presenilin-1 [K04505; EC 3.4.23.-]
VANGL1 (128045170): vang-like protein 1 [K04510]
VANGL2 (128045345): vang-like protein 2 [K04510]
PRICKLE1 (128048206): prickle-like protein 1 [K04511]
PRICKLE2 (128053484): prickle-like protein 2 [K04511]
PRICKLE4 (128056712): prickle-like protein 4 [K04511]
PRICKLE3 (128069741): prickle planar cell polarity protein 3 [K04511]
DAAM1 (128053834): disheveled-associated activator of morphogenesis 1 [K04512]
DAAM2 (128055884): disheveled-associated activator of morphogenesis 2 [K04512]
RHOA (128044567): transforming protein RhoA [K04513]
ROCK1 (128067328): rho-associated protein kinase 1 [K04514; EC 2.7.11.39]
PSEN2 (128061239): presenilin-2 isoform X1 [K04522; EC 3.4.23.-]
CELSR1 (128048276): cadherin EGF LAG seven-pass G-type receptor 1 [K04600]
CELSR2 (128045816): cadherin EGF LAG seven-pass G-type receptor 2 [K04601]
CELSR3 (128044980): LOW QUALITY PROTEIN: cadherin EGF LAG seven-pass G-type receptor 3 [K04602]
NFKBIA (128066643): NF-kappa-B inhibitor alpha [K04734]
RELA (128068546): transcription factor p65 [K04735]
SCN5A (128057268): sodium channel protein type 5 subunit alpha [K04838]
SCN1B (128063102): sodium channel subunit beta-1 [K04845]
SCN2B (128060248): voltage-gated sodium channel type II beta [K04846]
SCN3B (128060136): voltage-gated sodium channel type III beta [K04847]
SCN4B (128060340): sodium channel subunit beta-4 [K04848]
ERBB2 (128064538): receptor tyrosine-protein kinase erbB-2 [K05083; EC 2.7.10.1]
IGF1R (128066571): insulin-like growth factor 1 receptor [K05087; EC 2.7.10.1]
PDGFRB (128050429): platelet-derived growth factor receptor beta isoform X1 [K05089; EC 2.7.10.1]
FLT4 (128050341): vascular endothelial growth factor receptor 3 [K05097; EC 2.7.10.1]
KDR (128049477): vascular endothelial growth factor receptor 2 isoform X1 [K05098; EC 2.7.10.1]
MET (128046469): hepatocyte growth factor receptor [K05099; EC 2.7.10.1]
RYK (128045556): tyrosine-protein kinase RYK isoform X1 [K05128; EC 2.7.10.1]
GABRA4 (128049649): gamma-aminobutyric acid receptor subunit alpha-4 [K05175]
GABRA2 (128049711): gamma-aminobutyric acid receptor subunit alpha-2 [K05175]
GABRA6 (128050737): gamma-aminobutyric acid receptor subunit alpha-6 [K05175]
GABRA1 (128050822): gamma-aminobutyric acid receptor subunit alpha-1 [K05175]
GABRA5 (128066560): gamma-aminobutyric acid receptor subunit alpha-5 [K05175]
GABRA3 (128069937): gamma-aminobutyric acid receptor subunit alpha-3 [K05175]
GABRB1 (128049767): gamma-aminobutyric acid receptor subunit beta-1 [K05181]
GABRB2 (128051328): gamma-aminobutyric acid receptor subunit beta-2 [K05181]
GABRB3 (128066802): gamma-aminobutyric acid receptor subunit beta-3 [K05181]
GABRD (128061684): gamma-aminobutyric acid receptor subunit delta [K05184]
GABRE (128070400): gamma-aminobutyric acid receptor subunit epsilon [K05185]
GABRG1 (128049695): gamma-aminobutyric acid receptor subunit gamma-1 [K05186]
GABRG2 (128050701): gamma-aminobutyric acid receptor subunit gamma-2 [K05186]
GABRG3 (128066630): gamma-aminobutyric acid receptor subunit gamma-3 [K05186]
GABRP (128066188): gamma-aminobutyric acid receptor subunit pi [K05189]
GABRR2 (128053315): gamma-aminobutyric acid receptor subunit rho-2 [K05190]
GABRR1 (128053350): gamma-aminobutyric acid receptor subunit rho-1 [K05190]
GABRR3 (128055352): gamma-aminobutyric acid receptor subunit rho-3 [K05190]
GABRQ (128070455): gamma-aminobutyric acid receptor subunit theta [K05192]
ATN1 (128047423): atrophin-1 (dentatorubral-pallidoluysian atrophy protein) [K05626]
RERE (128061541): arginine-glutamic acid dipeptide repeats protein [K05628]
CDH1 (128063421): cadherin-1 [K05689]
CTNND1 (128059936): catenin delta-1 [K05690]
CTNNA3 (128047332): catenin alpha-3 [K05691]
CTNNA1 (128051249): catenin alpha-1 [K05691]
CTNNA2 (128055255): catenin alpha-2 [K05691]
ACTB (128043956): actin, cytoplasmic 1 [K05692]
ACTG1 (128064385): actin, cytoplasmic 2 [K05692]
ACTN1 (128053759): alpha-actinin-1 isoform X1 [K05699]
ACTN4 (128063664): alpha-actinin-4 isoform X1 [K05699]
VCL (128047281): vinculin isoform X1 [K05700]
TJP1 (128066996): tight junction protein ZO-1 isoform X1 [K05701]
AFDN (128053365): afadin isoform X1 [K05702]
PTK2 (128059235): focal adhesion kinase 1 isoform X1 [K05725; EC 2.7.10.2]
VAV3 (128044678): guanine nucleotide exchange factor VAV3 [K05730]
VAV1 (128050828): proto-oncogene vav [K05730]
VAV2 (128055501): guanine nucleotide exchange factor VAV2 [K05730]
ARHGAP35 (128064183): rho GTPase-activating protein 35 [K05732]
ENAH (128061203): protein enabled homolog isoform X1 [K05746]
CYFIP1 (128043924): cytoplasmic FMR1-interacting protein 1 isoform X1 [K05749]
CYFIP2 (128050390): cytoplasmic FMR1-interacting protein 2 [K05749]
NCKAP1L (128047955): nck-associated protein 1-like [K05750]
NCKAP1 (128063083): nck-associated protein 1 [K05750]
ABI2 (128043185): abl interactor 2 [K05751]
BRK1 (128047551): protein BRICK1 [K05752]
128054894: chromosome 3 open reading frame 10 [K05752]
WASF1 (128053380): actin-binding protein WASF1 [K05753]
ARPC5L (128056088): actin-related protein 2/3 complex subunit 5-like protein [K05754]
ARPC5 (128061514): actin-related protein 2/3 complex subunit 5 [K05754]
ARPC4 (128043440): actin-related protein 2/3 complex subunit 4 [K05755]
128051119: actin-related protein 2\/3 complex subunit 4-like [K05755]
128052330: actin-related protein 2\/3 complex subunit 3 [K05756]
ARPC3 (128062574): actin-related protein 2/3 complex subunit 3 [K05756]
128052285: actin-related protein 2\/3 complex subunit 1A-like [K05757]
ARPC1A (128064601): actin-related protein 2/3 complex subunit 1A [K05757]
ARPC1B (128066903): actin-related protein 2/3 complex subunit 1B [K05757]
128058627: actin-related protein 2\/3 complex subunit 2 [K05758]
ARPC2 (128068927): actin-related protein 2/3 complex subunit 2 [K05758]
PTK2B (128052409): protein-tyrosine kinase 2-beta isoform X1 [K05871; EC 2.7.10.2]
PALS1 (128054335): protein PALS1 [K06091]
MPDZ (128052874): multiple PDZ domain protein [K06095]
AMOTL2 (128043996): angiomotin like [K06104]
AMOTL1 (128060728): angiomotin like [K06104]
PSENEN (128063591): presenilin enhancer 2 [K06170]
NCSTN (128044516): nicastrin [K06171]
APH1A (128044643): gamma-secretase subunit APH-1 [K06172]
APH1B (128054320): gamma-secretase subunit APH-1 [K06172]
PPP1CB (128055125): serine/threonine-protein phosphatase PP1-beta catalytic subunit [K06269; EC 3.1.3.16]
PPP1CC (128062181): serine/threonine-protein phosphatase PP1-gamma catalytic subunit [K06269; EC 3.1.3.16]
PPP1CA (128068503): serine/threonine-protein phosphatase PP1-alpha catalytic subunit [K06269; EC 3.1.3.16]
VASP (128063285): vasodilator-stimulated phosphoprotein isoform X1 [K06274]
CDH5 (128063187): cadherin-5 [K06533]
128049733: 14-3-3 protein epsilon-like [K06630]
YWHAE (128064436): 14-3-3 protein epsilon isoform X1 [K06630]
MOB1B (128049773): MOB kinase activator 1 [K06685]
MOB1A (128056336): MOB kinase activator 1 [K06685]
ADAM10 (128054075): disintegrin and metalloproteinase domain-containing protein 10 [K06704; EC 3.4.24.81]
CDH2 (128067364): cadherin-2 [K06736]
CDH3 (128063183): cadherin-3 [K06796]
CDH4 (128058286): cadherin-4 [K06797]
128065955: cadherin-6 [K06798]
CDH7 (128067274): cadherin-7 [K06799]
CDH8 (128062930): cadherin-8 [K06800]
CDH9 (128065959): cadherin-9 [K06801]
128065957: cadherin-10 [K06802]
CDH11 (128064192): cadherin-11 [K06803]
CDH12 (128065961): cadherin-12 [K06804]
CDH18 (128065973): cadherin-18 [K06805]
CDH19 (128067496): cadherin-19 [K06806]
CDH20 (128067380): cadherin-20 [K06807]
CDH13 (128063193): cadherin-13 [K06808]
CDH15 (128063048): cadherin-15 [K06809]
CDH16 (128063447): cadherin-16 [K06810]
CDH17 (128059292): cadherin-17 [K06811]
CDH22 (128058622): cadherin-22 [K06812]
CDH23 (128048027): cadherin-23 [K06813]
CDH24 (128054212): cadherin-24 [K06814]
IKBKB (128068238): inhibitor of nuclear factor kappa-B kinase subunit beta isoform X1 [K07209; EC 2.7.11.10]
IKBKG (128069947): NF-kappa-B essential modulator isoform X1 [K07210]
GJA1 (128053243): gap junction alpha-1 protein [K07372]
DSG1 (128067447): desmoglein-1 [K07596]
DSG2 (128067361): desmoglein-2 [K07597]
DSG3 (128067362): desmoglein-3 [K07598]
DSG4 (128067363): desmoglein-4 [K07599]
DSC1 (128067428): desmocollin-1 [K07600]
DSC2 (128067421): desmocollin-2 [K07601]
DSC3 (128067439): desmocollin-3 [K07602]
KRT18 (128048594): keratin, type I cytoskeletal 18 [K07604]
128053179: keratin, type I cytoskeletal 18-like [K07604]
128064369: keratin, type I microfibrillar, 47.6 kDa-like [K07604]
128064386: keratin, type I microfibrillar 48 kDa, component 8C-1 [K07604]
KRT15 (128064390): keratin, type I cytoskeletal 15 [K07604]
128064397: keratin, type I microfibrillar 48 kDa, component 8C-1-like [K07604]
KRT35 (128064413): keratin, type I cuticular Ha5 [K07604]
128064445: keratin, type I microfibrillar, 47.6 kDa [K07604]
KRT13 (128064448): keratin, type I cytoskeletal 13 [K07604]
KRT19 (128064492): keratin, type I cytoskeletal 19 [K07604]
128064496: keratin, type I cuticular Ha7-like [K07604]
128064521: keratin, type I cuticular Ha7-like [K07604]
KRT27 (128064559): keratin, type I cytoskeletal 27 [K07604]
KRT25 (128064574): keratin, type I cytoskeletal 25 [K07604]
KRT28 (128064626): keratin, type I cytoskeletal 28 [K07604]
KRT24 (128064670): keratin, type I cytoskeletal 24 [K07604]
KRT32 (128064689): keratin, type I cuticular Ha2 [K07604]
KRT40 (128064759): keratin, type I cytoskeletal 40 [K07604]
KRT39 (128064768): keratin, type I cytoskeletal 39 [K07604]
KRT26 (128064956): keratin, type I cytoskeletal 26 [K07604]
128064999: keratin, type I cytoskeletal 9-like [K07604]
KRT10 (128065137): keratin, type I cytoskeletal 10 [K07604]
KRT12 (128065138): keratin, type I cytoskeletal 12 [K07604]
KRT23 (128065540): keratin, type I cytoskeletal 23 [K07604]
KRT20 (128065543): keratin, type I cytoskeletal 20 [K07604]
128065591: keratin, type I cytoskeletal 14 [K07604]
128065606: keratin, type I cytoskeletal 42 [K07604]
128065617: keratin, type I cytoskeletal 17 [K07604]
KRT36 (128065668): keratin, type I cuticular Ha6 [K07604]
128065948: keratin, type I cytoskeletal 18-like [K07604]
128071475: keratin, type I cytoskeletal 18-like [K07604]
128047232: keratin, type II cuticular Hb1 [K07605]
128047246: keratin, type II cuticular Hb1-like [K07605]
128047272: keratin, type II cuticular Hb3-like [K07605]
128047659: keratin, type II cytoskeletal 6A-like [K07605]
128047660: keratin, type II cytoskeletal 75 [K07605]
KRT84 (128047718): keratin, type II cuticular Hb4 [K07605]
128047865: keratin, type II cytoskeletal 5-like [K07605]
KRT5 (128047890): keratin, type II cytoskeletal 5 [K07605]
KRT6A (128047943): keratin, type II cytoskeletal 6A [K07605]
128048010: keratin, type II cytoskeletal 6A-like [K07605]
128048092: keratin, type II cuticular Hb3-like [K07605]
128048324: keratin, type II cytoskeletal 6A-like [K07605]
KRT80 (128048352): keratin, type II cytoskeletal 80 [K07605]
KRT8 (128048388): keratin, type II cytoskeletal 8 [K07605]
KRT78 (128048389): keratin, type II cytoskeletal 78 [K07605]
128048411: keratin, type II microfibrillar, component 5 [K07605]
KRT1 (128048461): keratin, type II cytoskeletal 1 [K07605]
KRT7 (128048499): keratin, type II cytoskeletal 7 [K07605]
KRT3 (128048508): keratin, type II cytoskeletal 3 [K07605]
128048570: keratin, type II cuticular Hb3 [K07605]
128048623: keratin, type II cytoskeletal 3-like [K07605]
KRT2 (128048761): keratin, type II cytoskeletal 2 epidermal [K07605]
128048778: keratin, type II cytoskeletal 73 [K07605]
KRT82 (128048806): keratin, type II cuticular Hb2 [K07605]
128048888: keratin, type II cytoskeletal 71 [K07605]
KRT4 (128048904): keratin, type II cytoskeletal 4 [K07605]
128048913: keratin, type II cytoskeletal 72 [K07605]
KRT79 (128048973): keratin, type II cytoskeletal 79 [K07605]
128048990: keratin, type II cytoskeletal 2 oral-like [K07605]
128049001: keratin, type II cytoskeletal 74 [K07605]
KRT77 (128049006): keratin, type II cytoskeletal 1b [K07605]
128049040: keratin, type II cuticular Hb5-like [K07605]
VIM (128058884): vimentin [K07606]
DES (128064785): desmin [K07610]
KRAS (128047937): GTPase KRas [K07827]
NRAS (128044537): GTPase NRas [K07828]
RRAS (128063078): ras-related protein R-Ras [K07829]
RRAS2 (128060054): ras-related protein R-Ras2 [K07830]
MRAS (128044902): ras-related protein M-Ras [K07831]
RAC2 (128047644): ras-related C3 botulinum toxin substrate 2 [K07860]
RAC3 (128065663): ras-related C3 botulinum toxin substrate 3 [K07861]
LATS1 (128053391): serine\/threonine-protein kinase LATS1 [K08791; EC 2.7.11.1]
LATS2 (128057498): serine\/threonine-protein kinase LATS2 [K08791; EC 2.7.11.1]
CSNK1A1 (128050290): casein kinase I isoform X1 [K08957; EC 2.7.11.1]
128069547: LOW QUALITY PROTEIN: casein kinase I-like [K08957; EC 2.7.11.1]
128070116: casein kinase I-like [K08957; EC 2.7.11.1]
128070471: casein kinase I-like [K08957; EC 2.7.11.1]
128070472: casein kinase I [K08957; EC 2.7.11.1]
128070473: casein kinase I [K08957; EC 2.7.11.1]
128070474: casein kinase I [K08957; EC 2.7.11.1]
TEAD4 (128047709): transcriptional enhancer factor [K09448]
TEAD3 (128056395): transcriptional enhancer factor [K09448]
TEAD1 (128060256): transcriptional enhancer factor [K09448]
TEAD2 (128062893): transcriptional enhancer factor [K09448]
JUP (128064548): junction plakoglobin [K10056]
MYO1G (128046396): unconventional myosin-Ig [K10356]
MYO1A (128048612): unconventional myosin-Ia [K10356]
MYO1F (128050618): unconventional myosin-If [K10356]
MYO1E (128053890): unconventional myosin-Ie [K10356]
MYO1H (128062113): unconventional myosin-Ih [K10356]
MYO1D (128064437): unconventional myosin-Id [K10356]
MYO1C (128065585): unconventional myosin-Ic isoform X1 [K10356]
MYO1B (128066110): unconventional myosin-Ib [K10356]
MYO7A (128060063): unconventional myosin-VIIa [K10359]
FMN1 (128054457): formin-1 [K10367]
DSP (128056268): desmoplakin [K10381]
PKP1 (128061713): LOW QUALITY PROTEIN: plakophilin-1 [K10387]
PKP2 (128047981): plakophilin-2 [K12642]
ERBIN (128065960): erbb2-interacting protein [K12796]
PPP1R1B (128065484): protein phosphatase 1 regulatory subunit 1B [K15494]
128054333: 14-3-3 protein zeta/delta-like [K16197]
YWHAQ (128055931): 14-3-3 protein theta [K16197]
YWHAB (128058124): 14-3-3 protein beta/alpha [K16197]
128058395: 14-3-3 protein theta-like [K16197]
YWHAZ (128059098): 14-3-3 protein zeta/delta [K16197]
YWHAH (128062632): 14-3-3 protein eta [K16198]
YWHAG (128062952): 14-3-3 protein gamma [K16198]
128051024: protocadherin alpha-2-like [K16493]
128051025: protocadherin alpha-5-like [K16493]
128051026: protocadherin alpha-10-like [K16493]
128051027: protocadherin alpha-11-like [K16493]
PCDHAC2 (128051153): protocadherin alpha-C2 [K16493]
PCDHAC1 (128051154): protocadherin alpha-C1 [K16493]
128051155: protocadherin alpha-12-like [K16493]
128051156: protocadherin alpha-13-like [K16493]
128051701: protocadherin alpha-9-like [K16493]
128051710: protocadherin alpha-6-like [K16493]
128051712: protocadherin alpha-4-like [K16493]
128051724: protocadherin alpha-7-like [K16493]
128051740: protocadherin alpha-3-like [K16493]
128051753: protocadherin alpha-10-like [K16493]
128050364: protocadherin beta-7-like [K16494]
128050366: LOW QUALITY PROTEIN: protocadherin beta-13-like [K16494]
128050552: protocadherin beta-12-like [K16494]
128050578: protocadherin beta-16-like [K16494]
128050601: protocadherin beta-10-like [K16494]
128050615: protocadherin beta-14 [K16494]
128050629: protocadherin beta-15-like [K16494]
128050667: protocadherin beta-18-like [K16494]
128050821: protocadherin beta-4-like [K16494]
128051029: LOW QUALITY PROTEIN: protocadherin beta-5-like [K16494]
128051460: protocadherin beta-6-like [K16494]
128051461: LOW QUALITY PROTEIN: protocadherin beta-5-like [K16494]
PCDHB1 (128051644): protocadherin beta-1 [K16494]
128050815: protocadherin gamma-A1-like [K16495]
128050925: protocadherin gamma-A2-like [K16495]
128050926: protocadherin gamma-A5-like [K16495]
128051030: LOW QUALITY PROTEIN: protocadherin gamma-A3-like [K16495]
128051031: protocadherin gamma-A4-like [K16495]
128051035: protocadherin gamma-A6-like [K16495]
128051036: protocadherin gamma-A7-like [K16495]
128051037: protocadherin gamma-A8-like [K16495]
128051039: protocadherin gamma-A9-like [K16495]
128051041: protocadherin gamma-A10 [K16495]
128050928: protocadherin gamma-B4-like [K16496]
128050929: protocadherin gamma-B1-like [K16496]
128051033: protocadherin gamma-B2-like [K16496]
128051034: protocadherin gamma-B3-like [K16496]
128051038: protocadherin gamma-B5 [K16496]
128051040: protocadherin gamma-B6-like [K16496]
128050922: protocadherin gamma-C3 isoform X1 [K16497]
128050923: protocadherin gamma-C4 [K16497]
PCDHGC5 (128050924): LOW QUALITY PROTEIN: protocadherin gamma-C5 [K16497]
PCDH7 (128049956): protocadherin-7 [K16498]
PCDH1 (128051102): protocadherin-1 [K16498]
PCDH9 (128057744): protocadherin-9 [K16498]
PCDH20 (128057857): protocadherin-20 [K16498]
PCDH11X (128069993): protocadherin-11 X-linked [K16498]
PCDH12 (128051353): protocadherin-12 [K16499]
PCDH8 (128057782): protocadherin-8 [K16499]
PCDH17 (128057792): protocadherin-17 [K16499]
128057874: LOW QUALITY PROTEIN: protocadherin-8-like [K16499]
PCDH18 (128062469): protocadherin-18 [K16499]
PCDH10 (128062530): protocadherin-10 [K16499]
PCDH19 (128070350): protocadherin-19 [K16499, K28837]
PCDH15 (128067679): protocadherin-15 [K16500]
FAT2 (128050583): protocadherin Fat 2 [K16506]
FAT1 (128068299): protocadherin Fat 1 [K16506]
FAT3 (128068831): protocadherin Fat 3 [K16506]
DCHS1 (128060140): protocadherin-16 [K16507]
DCHS2 (128062540): protocadherin-23 [K16507]
FAT4 (128062356): protocadherin Fat 4 [K16669]
AJUBA (128054416): LIM domain-containing protein ajuba [K16682]
WTIP (128062804): Wilms tumor protein 1-interacting protein [K16682]
LIMD1 (128063757): LIM domain-containing protein 1 [K16682]
128046522: LOW QUALITY PROTEIN: merlin-like [K16684]
NF2 (128062411): merlin isoform X1 [K16684]
WWC1 (128051104): protein KIBRA [K16685]
SAV1 (128054436): scaffold protein salvador [K16686]
YAP1 (128060123): transcriptional coactivator YAP1 [K16687]
WWTR1 (128046605): WW domain-containing transcription regulator protein 1 [K16820]
ACTR2 (128055441): actin-related protein 2 isoform X1 [K17260]
ROCK2 (128055373): rho-associated protein kinase 2 [K17388; EC 2.7.11.39]
ACTR3B (128047021): actin-related protein 3B isoform X1 [K18584]
128061543: actin-related protein 3-like [K18584]
ACTR3 (128066761): actin-related protein 3 [K18584]
SHOC2 (128067892): leucine-rich repeat protein SHOC2 [K19613]
ANKRD6 (128053286): ankyrin repeat domain-containing protein 6 [K21435]
USH1C (128059814): harmonin [K21877]
USH1G (128065574): Usher syndrome type-1G protein [K21878]
TMC7 (128043203): transmembrane channel-like protein [K21988]
TMC5 (128043364): transmembrane channel-like protein [K21988]
TMC1 (128052662): transmembrane channel-like protein [K21988]
TMC2 (128058058): transmembrane channel-like protein [K21988]
TMC4 (128062949): transmembrane channel-like protein [K21988]
TMC6 (128064563): transmembrane channel-like protein [K21988]
TMC8 (128064565): transmembrane channel-like protein [K21988]
TMC3 (128066407): transmembrane channel-like protein [K21988]
CDH26 (128058806): cadherin-like protein 26 [K22658]
LIMA1 (128047763): LIM domain and actin-binding protein 1 [K23026]
EVL (128066577): Ena/VASP-like protein [K23487]
CTNND2 (128065977): catenin delta-2 [K23491]
CIB2 (128066680): calcium and integrin-binding family member 2 [K23837]
LHFPL3 (128046266): LHFPL tetraspan subfamily member protein [K23893]
LHFPL2 (128053848): LHFPL tetraspan subfamily member protein [K23893]
LHFPL4 (128054758): LHFPL tetraspan subfamily member protein [K23893]
LHFPL5 (128055628): LHFPL tetraspan subfamily member protein [K23893]
LHFPL6 (128057707): LHFPL tetraspan subfamily member protein [K23893]
LHFPL1 (128070414): LHFPL tetraspan subfamily member protein [K23893]
TMIE (128053736): transmembrane inner ear expressed protein [K23907]
PKP3 (128069173): plakophilin 3 [K28841]
